Exchange and demand reactions in Desulfospira joergensenii DSM 10085
Subsystem of EMBL GEMs Desulfospira joergensenii DSM 10085, a genome-scale metabolic model of Desulfospira joergensenii DSM 10085. It holds 154 reactions.

Boundary reactions, extracellular space, both ways: (S)-Propane-1,2-diol; D-Glucose; H2O; H+; 2-Phosphoglycolate; L-Leucine; 3-Methylbutanoic acid; L-alanine-D-glutamate-meso-2,6-diaminoheptanedioate; 4-Aminobenzoate; L-Alanine; Chloride; L-alanine-D-glutamate-meso-2,6-diaminoheptanedioate-D-alanine; 5-Methylthio-D-ribose; L-Arabinose; Acetaldehyde; Acetate; Choline; Phosphate; R Acetoin; Adenosine; Ammonium; 2-Oxoglutarate; L-Malate; D-Alanyl-D-alanine; D-Alanine; L-Glutamine; Glycine; L-Threonine; L-Arginine; Cys-Gly; Maltose; Fe3+; L-Lysine; Ornithine; Arsenite; Arsenate; Potassium; L-Proline; Methanol; Butanesulfonate; Butyrate (n-C4:0); Benzoate; Calcium; N,N'-diacetylchitobiose; Citrate; Magnesium; Mn2+; Co2+; Zinc; Succinate; Formate; Oxalate; CO2; Cu2+; O2; L-Glutamate; Cytidine; Deoxyadenosine; Decanoate (n-C10:0); Deoxycytidine; Dihydroxyacetone; D-Lactate; Dimethyl sulfide; Dimethyl sulfoxide; Deoxyuridine; D-Galacturonate; Ethanolamine; Ethanesulfonate; Ethanol; H2; Fe2+; Enterochelin; Fe-enterobactin; Ferrioxamine-E-fe; Ferrioxamine-E; D-Fructose; Fumarate; Sn-Glycero-3-phosphocholine; Glycerophosphoserine; D-Galactose; D Galactarate; Galactomannan(n=6 repeat units mannose, alpha-1,4 man); D-Gluconate; D-Glucuronate; Glycerol 3-phosphate; Glycine betaine; Glycerol; 4-Amino-4-deoxy-L-arabinose modified core oligosaccharide lipid A (G. metallireducens, variant 1); 4-Amino-4-deoxy-L-arabinose modified core oligosaccharide lipid A (G. metallireducens, variant 2); Guanine; Hydrogen sulfide; L-Histidine; 4-Hydroxyphenylacetate; Hypoxanthine; Hexanoate (n-C6:0); L-Isoleucine; Indole; Isethionic acid; KDO(2)-lipid IV(A); KDO(2)-lipid (A); Maltoheptaose; Two linked disacharide pentapeptide murein units (uncrosslinked, middle of chain); Two disacharide linked murein units, pentapeptide crosslinked tetrapeptide (A2pm->D-ala) (middle of chain); Two disacharide linked murein units, pentapeptide corsslinked tripeptide (A2pm->A2pm) (middle of chain); Three linked disacharide pentapeptide murein units (uncrosslinked, middle of chain); Three disacharide linked murein units (pentapeptide crosslinked tetrapeptide (A2pm->D-ala) tetrapeptide corsslinked tetrapeptide (A2pm->D-ala)) (middle of chain); L-Methionine; Molybdate; Undecaprenyl-diphospho-N-acetylmuramoyl-(N-acetylglucosamine)-L-ala-D-glu-meso-2,6-diaminopimeloyl-D-ala-D-ala; Undecaprenyl diphosphate; Methanesulfonate; Nitrite; Nitrate; Nitric oxide; Uridine; Undecaprenyl diphosphate galactose-rhamnose-mannose-abequose-acetyl; Octanoate (n-C8:0); Phenylacetic acid; Phthiocerol dimycocerosate A (Mtb); (R)-Pantothenate; Propionate (n-C3:0); L-Prolinylglycine; Putrescine; Pyruvate; Sulfate; L-Valine; Spermidine; Urea; D-Ribose; Salmochelin-S4-Fe-III; Salmochelin-S4; D-Sorbitol; Sulfite; Sulfur; Sulfoacetate; D-tartrate; Thiamin; Thymidine; Toluene; Trehalose; Thiosulfate; Undecaprenyl phosphate; Uracil; Vanillin; Vanillate; D-Xylose.
Boundary reactions, cytosol, leaves the system: 2-Octaprenyl-6-hydroxyphenol; 4-Hydroxy-benzyl alcohol; 5'-deoxyribose; Bis-molybdopterin guanine dinucleotide; Heme O; Lipoate (protein bound); Oxamate; Siroheme.